EMBL GEMs Brachybacterium nesterenkovii CIP104813: Transport, Outer Membrane Porin
Organism: Brachybacterium nesterenkovii CIP104813
38 reactions and 1 gene.
The model file names no subsystems; reactions are grouped by the subsystem or pathway that their identifiers have in BiGG, VMH, KEGG or MetaCyc, so a group may be only a fragment of its pathway.

reaction | equation | compartment | EC | gene rule | PMID
3hoxpactex: 3 hydroxyphenylacetic acid transport via diffusion extracellular to periplasm | 3 Hydroxyphenylacetic acid [extracellular space] <-> 3 Hydroxyphenylacetic acid [periplasm] | several | - | WP_087101728.1 | -
3PEPTtex: LalaDgluMdap (tripeptide) transport via diffusion (extracellular to periplasm) | L-alanine-D-glutamate-meso-2,6-diaminoheptanedioate [extracellular space] <-> L-alanine-D-glutamate-meso-2,6-diaminoheptanedioate [periplasm] | several | - | - | -
4PEPTtex: LalaDgluMdapDala (pentapeptide) transport via diffusion (extracellular to periplasm) | L-alanine-D-glutamate-meso-2,6-diaminoheptanedioate-D-alanine [extracellular space] <-> L-alanine-D-glutamate-meso-2,6-diaminoheptanedioate-D-alanine [periplasm] | several | - | - | -
ADEtex: Adenine transport via diffusion (extracellular to periplasm) | Adenine [extracellular space] <-> Adenine [periplasm] | several | - | - | -
AKGtex: Alpha-ketoglutarate transport via diffusion (extracellular to periplasm) | 2-Oxoglutarate [extracellular space] <-> 2-Oxoglutarate [periplasm] | several | - | - | -
ALAtex: L-alanine transport via diffusion (extracellular to periplasm) | L-Alanine [extracellular space] <-> L-Alanine [periplasm] | several | - | - | -
ASO3tex: Arsenite transport via diffusion (extracellular to periplasm) | Arsenite [extracellular space] <-> Arsenite [periplasm] | several | - | - | -
CD2tex: Cadmium (Cd+2) transport via diffusion (extracellular to periplasm) | Cadmium [extracellular space] <-> Cadmium [periplasm] | several | - | - | -
CHLtex: Choline transport via diffusion (extracellular to periplasm) | Choline [extracellular space] <-> Choline [periplasm] | several | - | - | -
CHTBStex: Chitobiose transport via diffusion (extracellular to periplasm) | N,N'-diacetylchitobiose [extracellular space] <-> N,N'-diacetylchitobiose [periplasm] | several | - | - | -
COBALT2tex: Cobalt (Co+2) transport via diffusion (extracellular to periplasm) | Co2+ [extracellular space] <-> Co2+ [periplasm] | several | - | - | -
CRNtex: L-carnitine transport via diffusion (extracellular to periplasm) | L-Carnitine [extracellular space] <-> L-Carnitine [periplasm] | several | - | - | -
CSNtex: Cytosine transport via diffusion (extracellular to periplasm) | Cytosine [extracellular space] <-> Cytosine [periplasm] | several | - | - | -
CYStex: L-cysteine transport via diffusion (extracellular to periplasm) | L-Cysteine [extracellular space] <-> L-Cysteine [periplasm] | several | - | - | -
DARBtex: D-arabinose transport via diffusion (extracellular to periplasm) | D Arabinose [extracellular space] <-> D Arabinose [periplasm] | several | - | WP_087101728.1 | -
DCAtex: Decanoate transport via diffusion (extracellular to periplasm) | Decanoate (n-C10:0) [extracellular space] <-> Decanoate (n-C10:0) [periplasm] | several | - | - | -
FRUtex: D-fructose transport via diffusion (extracellular to periplasm) | D-Fructose [extracellular space] <-> D-Fructose [periplasm] | several | - | - | -
GALtex: D-galactose transport via diffusion (extracellular to periplasm) | D-Galactose [extracellular space] <-> D-Galactose [periplasm] | several | - | - | -
GLCtex: Glucose transport via diffusion (extracellular to periplasm) | D-Glucose [extracellular space] <-> D-Glucose [periplasm] | several | - | - | -
GLYBtex: Glycine betaine transport via diffusion (extracellular to periplasm) | Glycine betaine [extracellular space] <-> Glycine betaine [periplasm] | several | - | - | -
GLYC3Ptex: Glycerol-3-phosphate transport via diffusion (extracellular to periplasm) | Glycerol 3-phosphate [extracellular space] <-> Glycerol 3-phosphate [periplasm] | several | - | - | -
GLYtex: Glycine transport via diffusion (extracellular to periplasm) | Glycine [extracellular space] <-> Glycine [periplasm] | several | - | - | -
GTHRDtex: Glutathione transport via diffusion (extracellular to periplasm) | Reduced glutathione [extracellular space] <-> Reduced glutathione [periplasm] | several | - | - | -
H2Otex: H2O transport via diffusion (extracellular to periplasm) | H2O [extracellular space] <-> H2O [periplasm] | several | - | none (spontaneous) | -
HG2tex: Mercury (Hg+2) transport via diffusion (extracellular to periplasm) | Hg2+ [extracellular space] <-> Hg2+ [periplasm] | several | - | - | -
HXAtex: Hexanoate transport via diffusion (extracellular to periplasm) | Hexanoate (n-C6:0) [extracellular space] <-> Hexanoate (n-C6:0) [periplasm] | several | - | - | -
INSTtex: Inositol transport via diffusion (extracellular to periplasm) | Myo-Inositol [extracellular space] <-> Myo-Inositol [periplasm] | several | - | - | -
LCTStex: Lactose transport via diffusion (extracellular to periplasm) | Lactose [extracellular space] <-> Lactose [periplasm] | several | - | - | -
NH4tex: Ammonia transport via diffusion (extracellular to periplasm) | Ammonium [extracellular space] <-> Ammonium [periplasm] | several | - | none (spontaneous) | -
OCTAtex: Octanoate transport via diffusion (extracellular to periplasm) | Octanoate (n-C8:0) [extracellular space] <-> Octanoate (n-C8:0) [periplasm] | several | - | - | -
PHEtex: L-phenylalanine transport via diffusion (extracellular to periplasm) | L-Phenylalanine [extracellular space] <-> L-Phenylalanine [periplasm] | several | - | - | -
PPAtex: Propionate transport via diffusion | Propionate (n-C3:0) [extracellular space] <-> Propionate (n-C3:0) [periplasm] | several | - | - | -
RAFFtex: Raffinose transport transport via diffusion extracellular to periplasm | Raffinose [extracellular space] <-> Raffinose [periplasm] | several | - | WP_087101728.1 | -
RIBtex: Ribose transport via diffusion (extracellular to periplasm) | D-Ribose [extracellular space] <-> D-Ribose [periplasm] | several | - | - | -
THRtex: L-threonine transport via diffusion (extracellular to periplasm) | L-Threonine [extracellular space] <-> L-Threonine [periplasm] | several | - | - | -
TRPtex: L-tryptophan transport via diffusion (extracellular to periplasm) | L-Tryptophan [extracellular space] <-> L-Tryptophan [periplasm] | several | - | - | -
URAtex: Uracil transport via diffusion (extracellular to periplasm) | Uracil [extracellular space] <-> Uracil [periplasm] | several | - | - | -
XYLUtex: L-xylulose transport via diffusion (extracellular to periplasm) | L-Xylulose [extracellular space] <-> L-Xylulose [periplasm] | several | - | - | -